Isopentenyl diphosphate biosynthesis via DXP pathway in Subdoligranulum variabile DSM 15176

Class: Isoprenoid biosynthesis. Proteins placed by automatic annotation (unreviewed entries).

Sub-pathway: isopentenyl diphosphate from 1-deoxy-D-xylulose 5-phosphate
Step 1 of 6: 1-deoxy-D-xylulose-5-phosphate reductoisomerase (EC 1.1.1.267). Genes: dxr (SUBVAR_05195, D1PLF4)
  2-C-methyl-D-erythritol 4-phosphate + NADP(+) = 1-deoxy-D-xylulose 5-phosphate + NADPH + H(+) [RHEA:13717]
Step 3 of 6: 4-(cytidine 5'-diphospho)-2-C-methyl-D-erythritol kinase (EC 2.7.1.148). Genes: ispE (SUBVAR_05293, D1PLS6)
  4-CDP-2-C-methyl-D-erythritol + ATP = 4-CDP-2-C-methyl-D-erythritol 2-phosphate + ADP + H(+) [RHEA:18437]
Step 4 of 6: 2-C-methyl-D-erythritol 2,4-cyclodiphosphate synthase (EC 4.6.1.12); 2-C-methyl-D-erythritol 4-phosphate cytidylyltransferase (EC 2.7.7.60). Genes: ispF (SUBVAR_05178, D1PLD9)
  4-CDP-2-C-methyl-D-erythritol 2-phosphate = 2-C-methyl-D-erythritol 2,4-cyclic diphosphate + CMP [RHEA:23864]
  2-C-methyl-D-erythritol 4-phosphate + CTP + H(+) = 4-CDP-2-C-methyl-D-erythritol + diphosphate [RHEA:13429]
Step 5 of 6: (E)-4-hydroxy-3-methylbut-2-enyl-diphosphate synthase (flavodoxin) (EC 1.17.7.3). Genes: ispG (SUBVAR_05193, D1PLF2)
  (2E)-4-hydroxy-3-methylbut-2-enyl diphosphate + oxidized [flavodoxin] + H2O + 2 H(+) = 2-C-methyl-D-erythritol 2,4-cyclic diphosphate + reduced [flavodoxin] [RHEA:43604]
Step 6 of 6: 4-hydroxy-3-methylbut-2-enyl diphosphate reductase (EC 1.17.7.4). Genes: ispH (SUBVAR_06188, D1PP74)
  dimethylallyl diphosphate + 2 oxidized [2Fe-2S]-[ferredoxin] + H2O = (2E)-4-hydroxy-3-methylbut-2-enyl diphosphate + 2 reduced [2Fe-2S]-[ferredoxin] + 2 H(+) [RHEA:24825]
  isopentenyl diphosphate + 2 oxidized [2Fe-2S]-[ferredoxin] + H2O = (2E)-4-hydroxy-3-methylbut-2-enyl diphosphate + 2 reduced [2Fe-2S]-[ferredoxin] + 2 H(+) [RHEA:24488]
